# Amino acid metabolism > biosynthesis > glutamate family > histidine > ATP phosphoribosyl transferase

Organism: Arabidopsis thaliana
Source: MapMan bin assignment (PLAZA 5.0)

Genes assigned to this bin (2):
- ATP-PRT1 (ATP phosphoribosyl transferase 1)
- ATP-PRT2 (ATP phosphoribosyl transferase 2)

Identifier: 4.1.1.2.2
Parent bin: Amino acid metabolism > biosynthesis > glutamate family > histidine
